A KEGG organism pathway
Organism: Seriola dumerili (greater amberjack) (Eukaryotes > Animals > Fishes > other Teleostei)
The steps and any description are KEGG's general ones. This genome's genes are matched to them by orthology.

[Reaction sequence 1]
Step 1: Acyl-CoA + Acetyl-CoA => 3-Oxoacyl-CoA. Acyl-CoA + Acetyl-CoA <=> CoA + 3-Oxoacyl-CoA (R00391, EC 2.3.1.16). Catalysed by acetyl-CoA acyltransferase 2: acaa2 (111236472); acetyl-CoA acyltransferase: hadhb (111240320).
Step 2: 3-Oxoacyl-CoA <=> (3S)-3-Hydroxyacyl-CoA. (3S)-3-Hydroxyacyl-CoA + NAD+ <=> 3-Oxoacyl-CoA + NADH + H+ (R01778, EC 1.1.1.211, 1.1.1.35). Catalysed by 3-hydroxyacyl-CoA dehydrogenase: hadh (111236647); enoyl-CoA hydratase / long-chain 3-hydroxyacyl-CoA dehydrogenase: hadhab (111225708).
Step 3: (3S)-3-Hydroxyacyl-CoA <=> trans-2,3-Dehydroacyl-CoA. (3S)-3-Hydroxyacyl-CoA <=> trans-2,3-Dehydroacyl-CoA + H2O (R02685, EC 4.2.1.17). Catalysed by enoyl-CoA hydratase: echs1 (111235312); enoyl-CoA hydratase / long-chain 3-hydroxyacyl-CoA dehydrogenase: hadhab.
Step 4: trans-2,3-Dehydroacyl-CoA => Acyl-CoA. Acyl-CoA + NADP+ <=> trans-2,3-Dehydroacyl-CoA + NADPH + H+ (R07162, EC 1.3.1.38). Catalysed by mitochondrial enoyl-[acyl-carrier protein] reductase / trans-2-enoyl-CoA reductase: mecr (111235799).
Step 5: From the substrate of step 1: Butanoyl-CoA + Acetyl-CoA => 3-Oxohexanoyl-CoA. Acetyl-CoA + Butanoyl-CoA <=> CoA + 3-Oxohexanoyl-CoA (R01177, EC 2.3.1.16). Catalysed by acetyl-CoA acyltransferase 2: acaa2; acetyl-CoA acyltransferase: hadhb.
Step 6: 3-Oxohexanoyl-CoA <=> (S)-Hydroxyhexanoyl-CoA. (S)-Hydroxyhexanoyl-CoA + NAD+ <=> 3-Oxohexanoyl-CoA + NADH + H+ (R04748, EC 1.1.1.211, 1.1.1.35). Catalysed by 3-hydroxyacyl-CoA dehydrogenase: hadh; enoyl-CoA hydratase / long-chain 3-hydroxyacyl-CoA dehydrogenase: hadhab.
Step 7: (S)-Hydroxyhexanoyl-CoA <=> trans-Hex-2-enoyl-CoA. (S)-Hydroxyhexanoyl-CoA <=> trans-Hex-2-enoyl-CoA + H2O (R04749, EC 4.2.1.17). Catalysed by enoyl-CoA hydratase: echs1; enoyl-CoA hydratase / long-chain 3-hydroxyacyl-CoA dehydrogenase: hadhab.
Step 8: trans-Hex-2-enoyl-CoA => Hexanoyl-CoA. trans-Hex-2-enoyl-CoA + NADPH + H+ <=> Hexanoyl-CoA + NADP+ (R06985, EC 1.3.1.38). Catalysed by mitochondrial enoyl-[acyl-carrier protein] reductase / trans-2-enoyl-CoA reductase: mecr.
Step 9: Hexanoyl-CoA + Acetyl-CoA => 3-Oxooctanoyl-CoA. Hexanoyl-CoA + Acetyl-CoA <=> CoA + 3-Oxooctanoyl-CoA (R04747, EC 2.3.1.16). Catalysed by acetyl-CoA acyltransferase 2: acaa2; acetyl-CoA acyltransferase: hadhb.
Step 10: 3-Oxooctanoyl-CoA <=> (S)-3-Hydroxyoctanoyl-CoA. (S)-3-Hydroxyoctanoyl-CoA + NAD+ <=> 3-Oxooctanoyl-CoA + NADH + H+ (R04745, EC 1.1.1.211, 1.1.1.35). Catalysed by 3-hydroxyacyl-CoA dehydrogenase: hadh; enoyl-CoA hydratase / long-chain 3-hydroxyacyl-CoA dehydrogenase: hadhab.
Step 11: (S)-3-Hydroxyoctanoyl-CoA <=> trans-Oct-2-enoyl-CoA. (S)-3-Hydroxyoctanoyl-CoA <=> trans-Oct-2-enoyl-CoA + H2O (R04746, EC 4.2.1.17). Catalysed by enoyl-CoA hydratase: echs1; enoyl-CoA hydratase / long-chain 3-hydroxyacyl-CoA dehydrogenase: hadhab.
Step 12: trans-Oct-2-enoyl-CoA => Octanoyl-CoA. Octanoyl-CoA + NADP+ <=> trans-Oct-2-enoyl-CoA + NADPH + H+ (R03776, EC 1.3.1.38). Catalysed by mitochondrial enoyl-[acyl-carrier protein] reductase / trans-2-enoyl-CoA reductase: mecr.
Step 13: Octanoyl-CoA + Acetyl-CoA => 3-Oxodecanoyl-CoA. Octanoyl-CoA + Acetyl-CoA <=> CoA + 3-Oxodecanoyl-CoA (R03778, EC 2.3.1.16). Catalysed by acetyl-CoA acyltransferase 2: acaa2; acetyl-CoA acyltransferase: hadhb.
Step 14: 3-Oxodecanoyl-CoA <=> (S)-Hydroxydecanoyl-CoA. (S)-Hydroxydecanoyl-CoA + NAD+ <=> 3-Oxodecanoyl-CoA + NADH + H+ (R04743, EC 1.1.1.211, 1.1.1.35). Catalysed by 3-hydroxyacyl-CoA dehydrogenase: hadh; enoyl-CoA hydratase / long-chain 3-hydroxyacyl-CoA dehydrogenase: hadhab.
Step 15: (S)-Hydroxydecanoyl-CoA <=> trans-Dec-2-enoyl-CoA. (S)-Hydroxydecanoyl-CoA <=> trans-Dec-2-enoyl-CoA + H2O (R04744, EC 4.2.1.17). Catalysed by enoyl-CoA hydratase: echs1; enoyl-CoA hydratase / long-chain 3-hydroxyacyl-CoA dehydrogenase: hadhab.
Step 16: trans-Dec-2-enoyl-CoA => Decanoyl-CoA. Decanoyl-CoA + NADP+ <=> trans-Dec-2-enoyl-CoA + NADPH + H+ (R04753, EC 1.3.1.38). Catalysed by mitochondrial enoyl-[acyl-carrier protein] reductase / trans-2-enoyl-CoA reductase: mecr.
Step 17: Decanoyl-CoA + Acetyl-CoA => 3-Oxododecanoyl-CoA. Decanoyl-CoA + Acetyl-CoA <=> CoA + 3-Oxododecanoyl-CoA (R04742, EC 2.3.1.16). Catalysed by acetyl-CoA acyltransferase 2: acaa2; acetyl-CoA acyltransferase: hadhb.
Step 18: 3-Oxododecanoyl-CoA <=> (S)-3-Hydroxydodecanoyl-CoA. (S)-3-Hydroxydodecanoyl-CoA + NAD+ <=> 3-Oxododecanoyl-CoA + NADH + H+ (R04741, EC 1.1.1.211, 1.1.1.35). Catalysed by 3-hydroxyacyl-CoA dehydrogenase: hadh; enoyl-CoA hydratase / long-chain 3-hydroxyacyl-CoA dehydrogenase: hadhab.
Step 19: (S)-3-Hydroxydodecanoyl-CoA <=> 2-trans-Dodecenoyl-CoA. (S)-3-Hydroxydodecanoyl-CoA <=> 2-trans-Dodecenoyl-CoA + H2O (R04170, EC 4.2.1.17). Catalysed by enoyl-CoA hydratase: echs1; enoyl-CoA hydratase / long-chain 3-hydroxyacyl-CoA dehydrogenase: hadhab.
Step 20: 2-trans-Dodecenoyl-CoA => Lauroyl-CoA. Lauroyl-CoA + NADP+ <=> 2-trans-Dodecenoyl-CoA + NADPH + H+ (R03856, EC 1.3.1.38). Catalysed by mitochondrial enoyl-[acyl-carrier protein] reductase / trans-2-enoyl-CoA reductase: mecr.
Step 21: Lauroyl-CoA + Acetyl-CoA => 3-Oxotetradecanoyl-CoA. Lauroyl-CoA + Acetyl-CoA <=> CoA + 3-Oxotetradecanoyl-CoA (R03858, EC 2.3.1.16). Catalysed by acetyl-CoA acyltransferase 2: acaa2; acetyl-CoA acyltransferase: hadhb.
Step 22: 3-Oxotetradecanoyl-CoA <=> (S)-3-Hydroxytetradecanoyl-CoA. (S)-3-Hydroxytetradecanoyl-CoA + NAD+ <=> 3-Oxotetradecanoyl-CoA + NADH (R04739, EC 1.1.1.211, 1.1.1.35). Catalysed by 3-hydroxyacyl-CoA dehydrogenase: hadh; enoyl-CoA hydratase / long-chain 3-hydroxyacyl-CoA dehydrogenase: hadhab.
Step 23: (S)-3-Hydroxytetradecanoyl-CoA <=> trans-Tetradec-2-enoyl-CoA. (S)-3-Hydroxytetradecanoyl-CoA <=> trans-Tetradec-2-enoyl-CoA + H2O (R04740, EC 4.2.1.17). Catalysed by enoyl-CoA hydratase: echs1; enoyl-CoA hydratase / long-chain 3-hydroxyacyl-CoA dehydrogenase: hadhab.
Step 24: trans-Tetradec-2-enoyl-CoA => Tetradecanoyl-CoA. Tetradecanoyl-CoA + NADP+ <=> trans-Tetradec-2-enoyl-CoA + NADPH + H+ (R03989, EC 1.3.1.38). Catalysed by mitochondrial enoyl-[acyl-carrier protein] reductase / trans-2-enoyl-CoA reductase: mecr.
Step 25: Tetradecanoyl-CoA + Acetyl-CoA => 3-Oxopalmitoyl-CoA. Tetradecanoyl-CoA + Acetyl-CoA <=> CoA + 3-Oxopalmitoyl-CoA (R03991, EC 2.3.1.16). Catalysed by acetyl-CoA acyltransferase 2: acaa2; acetyl-CoA acyltransferase: hadhb.
Step 26: 3-Oxopalmitoyl-CoA <=> (S)-3-Hydroxyhexadecanoyl-CoA. (S)-3-Hydroxyhexadecanoyl-CoA + NAD+ <=> 3-Oxopalmitoyl-CoA + NADH + H+ (R04737, EC 1.1.1.211, 1.1.1.35). Catalysed by 3-hydroxyacyl-CoA dehydrogenase: hadh; enoyl-CoA hydratase / long-chain 3-hydroxyacyl-CoA dehydrogenase: hadhab.
Step 27: (S)-3-Hydroxyhexadecanoyl-CoA <=> trans-Hexadec-2-enoyl-CoA. (S)-3-Hydroxyhexadecanoyl-CoA <=> trans-Hexadec-2-enoyl-CoA + H2O (R04738, EC 4.2.1.17). Catalysed by enoyl-CoA hydratase: echs1; enoyl-CoA hydratase / long-chain 3-hydroxyacyl-CoA dehydrogenase: hadhab.
Step 28: trans-Hexadec-2-enoyl-CoA => Palmitoyl-CoA. Palmitoyl-CoA + NADP+ <=> trans-Hexadec-2-enoyl-CoA + NADPH + H+ (R01278, EC 1.3.1.38). Catalysed by mitochondrial enoyl-[acyl-carrier protein] reductase / trans-2-enoyl-CoA reductase: mecr.

[Further reactions]
  Palmitoyl-CoA => Hexadecanoic acid. Palmitoyl-CoA + H2O <=> CoA + Hexadecanoic acid (R01274, EC 3.1.2.2, 3.1.2.22). Catalysed by acyl-coenzyme A thioesterase 1/2/4: 111224776, 111233860, 111233904, 111236014, 111236015, acot20 (111239431); palmitoyl-protein thioesterase: 111222602, ppt1 (111223008), ppt2b (111223511); acyl-coenzyme A thioesterase 7: acot7 (111219165).
  Malonyl-CoA + Very-long-chain acyl-CoA => Very-long-chain 3-oxoacyl-CoA. Very-long-chain acyl-CoA + Malonyl-CoA <=> Very-long-chain 3-oxoacyl-CoA + CO2 + CoA (R10825, EC 2.3.1.199). Catalysed by elongation of very long chain fatty acids protein 6: 111220434, 111224204, elovl6 (111232488); elongation of very long chain fatty acids protein 5: elovl5 (111234893); elongation of very long chain fatty acids protein 1: elovl1b (111232160), elovl1a (111238981); elongation of very long chain fatty acids protein 4: elovl4a (111227693), elovl8b (111232162), elovl8a (111239138), elovl4b (111239212); elongation of very long chain fatty acids protein 7: elovl7a (111230827).
  Very-long-chain 3-oxoacyl-CoA => Very-long-chain (3R)-3-hydroxyacyl-CoA. Very-long-chain (3R)-3-hydroxyacyl-CoA + NADP+ <=> Very-long-chain 3-oxoacyl-CoA + NADPH + H+ (R10826, EC 1.1.1.330). Catalysed by 17beta-estradiol 17-dehydrogenase / very-long-chain 3-oxoacyl-CoA reductase: hsd17b12b (111223976), hsd17b12a (111229620), hsd20b2 (111234380).
  Very-long-chain (3R)-3-hydroxyacyl-CoA => Very-long-chain trans-2,3-dehydroacyl-CoA. Very-long-chain (3R)-3-hydroxyacyl-CoA <=> Very-long-chain trans-2,3-dehydroacyl-CoA + H2O (R10827, EC 4.2.1.134). Catalysed by very-long-chain (3R)-3-hydroxyacyl-CoA dehydratase: hacd2 (111218454), hacd4 (111223573), 111223732, hacd3 (111228459), hacd1 (111237858).
  Very-long-chain trans-2,3-dehydroacyl-CoA => Long-chain acyl-CoA. Very-long-chain acyl-CoA + NADP+ <=> Very-long-chain trans-2,3-dehydroacyl-CoA + NADPH + H+ (R10828, EC 1.3.1.93). Catalysed by very-long-chain enoyl-CoA reductase: tecra (111227218), 111228193, tecrb (111229346).
  Long-chain acyl-CoA => Long-chain fatty acid. Long-chain acyl-CoA + H2O <=> Long-chain fatty acid + CoA (R09450, EC 3.1.2.2). Catalysed by acyl-coenzyme A thioesterase 1/2/4: 111224776, 111233860, 111233904, 111236014, 111236015, acot20; acyl-coenzyme A thioesterase THEM4: them4 (111237209); acyl-coenzyme A thioesterase 7: acot7; acyl-coenzyme A thioesterase MBLAC2: mblac2 (111230458).

Name of this pathway: Fatty acid elongation - Seriola dumerili (greater amberjack)
KEGG pathway sdu00062
Class: Metabolism > Lipid metabolism

[Modules complete in this genome]
  Fatty acid elongation in endoplasmic reticulum (M00415)
  Fatty acid elongation in mitochondria (M00085)
